Organism: Domibacillus antri. Proteins placed by automatic annotation (unreviewed entries).

Member: glucose-1-phosphate adenylyltransferase (EC 2.7.7.27). Genes: glgC (BTO30_13760, A0A1Q8Q2W1), glgC (BTO30_11005, A0A1Q8Q4K3)
  alpha-D-glucose 1-phosphate + ATP + H(+) = ADP-alpha-D-glucose + diphosphate [RHEA:12120]
Member: starch synthase (EC 2.4.1.21). Genes: glgA (BTO30_13750, A0A1Q8Q2X7)
  [(1->4)-alpha-D-glucosyl](n) + ADP-alpha-D-glucose = [(1->4)-alpha-D-glucosyl](n+1) + ADP + H(+) [RHEA:18189]
Other members. Genes: glgB (BTO30_13765, A0A1Q8Q332)

Pathway: glycogen biosynthesis (glycan biosynthesis) in Domibacillus antri.
